Platelet Aggregation (Plug Formation)

Organism: Drosophila melanogaster
Source: Reactome R-DME-76009

Inferred computationally, by protein orthology, from the curated human pathway; names of forms and residue numbers follow that pathway's proteins.

Evidence (PubMed): 18174460, 17585075

Part of: Platelet activation, signaling and aggregation
Contains the pathways:
- Integrin signaling
- Adrenaline signalling through Alpha-2 adrenergic receptor

Members (sub-pathways included) (13): Akt, Csk, Epac, Itgbn, Oct-TyrR, Octalpha2R, Pdk1, Rap1, Shc, if, mys, pico, rhea